Organism: Panicum hallii
Source: MapMan bin assignment (PLAZA 5.0)

Subgroup 1 (4):
Pahal.3G233900 Pahal.7G174500 Pahal.9G196800 Pahal.9G484500

Subgroup 2 (2):
Pahal.9G058632, Pahal.9G196800

Subgroup 3 (1):
Pahal.2G392500

K/HDEL-signature (3):
Pahal.3G204500, Pahal.7G116700, Pahal.8G157100

Membrane (3):
Pahal.5G441000, Pahal.4G020300, Pahal.6G211000

MapMan bin: Vesicle trafficking > Golgi-ER retrograde trafficking > protein cargo receptor activities
Identifier: 22.2.2
Parent bin: Vesicle trafficking > Golgi-ER retrograde trafficking
Child terms with annotated genes: Vesicle trafficking > Golgi-ER retrograde trafficking > protein cargo receptor activities > cargo receptor (ERV-A) (4); Vesicle trafficking > Golgi-ER retrograde trafficking > protein cargo receptor activities > cargo receptor (ERV-B) (2); Vesicle trafficking > Golgi-ER retrograde trafficking > protein cargo receptor activities > cargo receptor (PDI-C) (1); Vesicle trafficking > Golgi-ER retrograde trafficking > protein cargo receptor activities > K/HDEL-signature cargo receptor (ERD2) (3); Vesicle trafficking > Golgi-ER retrograde trafficking > protein cargo receptor activities > membrane protein cargo receptor (RER1) (3)
